Pantothenate biosynthesis II

Organism: Erythranthe guttata
Source: Plant Reactome R-MGU-1119544; GO: pantothenate biosynthetic process (GO:0015940)

Inferred computationally, by protein orthology, from the curated rice pathway; names of forms and residue numbers follow that pathway's proteins.

Parent pathway: Cofactor biosyntheses

Steps in order:

Reaction 1: Branched-chain amino acid aminotransferase
Equation: 2OG + L-Val -> KIV + L-Glu
Takes place in: cytosol
Catalyst: branched-chain-amino-acid transaminase, branched-chain-amino-acid:2-oxoglutarate transaminase activity (EC 2.6.1.42)
Where:
  2OG = 2-oxoglutarate(2-)
  L-Val = L-valine zwitterion
  KIV = 3-methyl-2-oxobutanoate
  L-Glu = L-glutamate(1-)
  branched-chain-amino-acid transaminase = any of Migut.H00317.1, Homologues of aminotransferase domain containing protein (LOC_OS04G47190.1)
  Homologues of aminotransferase domain containing protein (LOC_OS04G47190.1) = any of Migut.C00435.1, Migut.C00394.1
Follows, from another pathway: dihydroxy-acid dehydratase (in Valine biosynthesis)
Next: step 2

Reaction 2: 3-methyl-2-oxobutanoate hydroxymethyltransferase
Equation: 5,10-methylene-THF + KIV + H2O -> 2-dehydropantoate + THF
Takes place in: cytosol
Catalyst: Migut.B01799.1, 3-methyl-2-oxobutanoate hydroxymethyltransferase activity (EC 2.1.2.11)
Where:
  5,10-methylene-THF = (6R)-5,10-methylenetetrahydrofolic acid
  2-dehydropantoate = 2-dehydropantoic acid
  THF = (6S)-5,6,7,8-tetrahydrofolate(2-)
Next: step 3

Reaction 3: 2-dehydropantoate 2-reductase
Equation: 2-dehydropantoate + NADPH + H+ -> L-pantoate + NADP+
Takes place in: cytosol
Catalyst: Migut.F00577.1, 2-dehydropantoate 2-reductase activity (EC 1.1.1.169)
Where:
  L-pantoate = (R)-pantoate
Next: step 4

Reaction 4: Pantoate--beta-alanine ligase
Equation: L-pantoate + b-Ala + ATP -> PanK + PPi + AMP
Takes place in: cytosol
Catalyst: Homologues of pantoate--beta-alanine ligase (LOC_OS03G63490.1), pantoate-beta-alanine ligase activity (EC 6.3.2.1)
Where:
  b-Ala = beta-alanine zwitterion
  PanK = (R)-pantothenate
  Homologues of pantoate--beta-alanine ligase (LOC_OS03G63490.1) = any of Migut.I00044.1, Migut.D00523.1
Leads on, in another pathway, to: Pantothenate kinase (in Pantothenate and coenzyme A biosynthesis III)

Members (7): Migut.B01799.1, Migut.C00394.1, Migut.C00435.1, Migut.D00523.1, Migut.F00577.1, Migut.H00317.1, Migut.I00044.1